L-histidine biosynthesis in Nocardioides panzhihuensis

Class: Amino-acid biosynthesis. Proteins placed by automatic annotation (unreviewed entries).

Sub-pathway: L-histidine from 5-phospho-alpha-D-ribose 1-diphosphate
Step 1 of 9: ATP phosphoribosyltransferase (EC 2.4.2.17). Genes: hisG (BJ988_001814, A0A7Z0IRR3)
  1-(5-phospho-beta-D-ribosyl)-ATP + diphosphate = 5-phospho-alpha-D-ribose 1-diphosphate + ATP [RHEA:18473]
Step 2 of 9: phosphoribosyl-ATP diphosphatase (EC 3.6.1.31). Genes: hisE (BJ988_001813, A0A7Z0IRU2)
  1-(5-phospho-beta-D-ribosyl)-ATP + H2O = 1-(5-phospho-beta-D-ribosyl)-5'-AMP + diphosphate + H(+) [RHEA:22828]
Step 3 of 9: phosphoribosyl-AMP cyclohydrolase (EC 3.5.4.19); phosphoribosyl-ATP diphosphatase (EC 3.6.1.31). Genes: hisI (BJ988_001214, A0A7Z0IR77)
  1-(5-phospho-beta-D-ribosyl)-5'-AMP + H2O = 1-(5-phospho-beta-D-ribosyl)-5-[(5-phospho-beta-D-ribosylamino)methylideneamino]imidazole-4-carboxamide [RHEA:20049]
  1-(5-phospho-beta-D-ribosyl)-ATP + H2O = 1-(5-phospho-beta-D-ribosyl)-5'-AMP + diphosphate + H(+) [RHEA:22828]
Step 4 of 9: 1-(5-phosphoribosyl)-5-[(5-phosphoribosylamino)methylideneamino]imidazole-4-carboxamide isomerase (EC 5.3.1.16). Genes: hisA (BJ988_001206, A0A7Z0DJM9)
  1-(5-phospho-beta-D-ribosyl)-5-[(5-phospho-beta-D-ribosylamino)methylideneamino]imidazole-4-carboxamide = 5-[(5-phospho-1-deoxy-D-ribulos-1-ylimino)methylamino]-1-(5-phospho-beta-D-ribosyl)imidazole-4-carboxamide [RHEA:15469]
Step 5 of 9: imidazole glycerol-phosphate synthase (EC 4.3.2.10). Genes: hisF (BJ988_001207, A0A7Z0DJ58)
  5-[(5-phospho-1-deoxy-D-ribulos-1-ylimino)methylamino]-1-(5-phospho-beta-D-ribosyl)imidazole-4-carboxamide + L-glutamine = D-erythro-1-(imidazol-4-yl)glycerol 3-phosphate + 5-amino-1-(5-phospho-beta-D-ribosyl)imidazole-4-carboxamide + L-glutamate + H(+) [RHEA:24793]
Step 5 of 9: imidazole glycerol-phosphate synthase (EC 4.3.2.10); glutaminase (EC 3.5.1.2). Genes: hisH (BJ988_001200, A0A7Z0IRB6)
  5-[(5-phospho-1-deoxy-D-ribulos-1-ylimino)methylamino]-1-(5-phospho-beta-D-ribosyl)imidazole-4-carboxamide + L-glutamine = D-erythro-1-(imidazol-4-yl)glycerol 3-phosphate + 5-amino-1-(5-phospho-beta-D-ribosyl)imidazole-4-carboxamide + L-glutamate + H(+) [RHEA:24793]
  L-glutamine + H2O = L-glutamate + NH4(+) [RHEA:15889]
Step 6 of 9: imidazoleglycerol-phosphate dehydratase (EC 4.2.1.19). Genes: hisB (BJ988_001199, A0A7Z0IR70)
  D-erythro-1-(imidazol-4-yl)glycerol 3-phosphate = 3-(imidazol-4-yl)-2-oxopropyl phosphate + H2O [RHEA:11040]
Step 7 of 9: histidinol-phosphate transaminase (EC 2.6.1.9). Genes: hisC (BJ988_001198, A0A7Z0IR89)
  L-histidinol phosphate + 2-oxoglutarate = 3-(imidazol-4-yl)-2-oxopropyl phosphate + L-glutamate [RHEA:23744]
Step 9 of 9: histidinol dehydrogenase (EC 1.1.1.23). Genes: hisD (BJ988_001197, A0A7Z0IR22)
  L-histidinol + 2 NAD(+) + H2O = L-histidine + 2 NADH + 3 H(+) [RHEA:20641]

Not placed at a step:
Other members. Genes: BJ988_003563 (A0A7Z0DP13)
